Organism: Pseudomonas syringae pv. syringae B728a. Proteins placed by automatic annotation (unreviewed entries).

Sub-pathway: glutaryl-CoA from L-lysine
Step 6 of 6: dihydrolipoyllysine-residue succinyltransferase (EC 2.3.1.61). Genes: Psyr_2010 (Q4ZUW9)
  N(6)-[(R)-dihydrolipoyl]-L-lysyl-[protein] + succinyl-CoA = N(6)-[(R)-S(8)-succinyldihydrolipoyl]-L-lysyl-[protein] + CoA [RHEA:15213]

Pathway: L-lysine degradation via saccharopine pathway (amino-acid degradation) in Pseudomonas syringae pv. syringae B728a.
